inositol diphosphates biosynthesis in Undaria pinnatifida
Subsystem of 16bestgem Undaria pinnatifida, a genome-scale metabolic model of Undaria pinnatifida. It holds 8 reactions and 13 genes.

1. ATP:1D-myo-inositol 1,3,4,5,6-pentakisphosphate 2-phosphotransferase (RXN-7163)
   ATP + D-myo-inositol 1,3,4,5,6-pentakisphosphate => ADP + phytate + H+  (cytosol)
   Genes: (UNPIN1482CG0010 and UNPIN2156CG0010 and UNPIN2469CG0020) or (UNPIN2156CG0010) or (UNPIN0364CG0150) or (UNPIN1482CG0010 and UNPIN2469CG0020)

2. 5-diphosphoinositol-1,2,3,4,6-pentakisphosphate synthase (2.7.1.152-RXN)
   phytate + ATP => 1D-myoinositol 5-diphosphate 1,2,3,4,6-pentakisphosphate + ADP  (cytosol)
   Genes: (UNPIN1181CG0020) or (UNPIN2748CG0010 and UNPIN1181CG0020) or (UNPIN0532CG0070) or (UNPIN0651CG0070) or (UNPIN0732CG0070 and UNPIN1205CG0040)

3. ATP:1D-myo-inositol-5-diphosphate-pentakisphosphate phosphotransferase (2.7.4.24-RXN)
   ATP + 1D-myoinositol 5-diphosphate 1,2,3,4,6-pentakisphosphate => 1D-myo-inositol 1,5-bis(diphosphate) 2,3,4,6-tetrakisphosphate + ADP  (cytosol)
   Genes: (UNPIN0651CG0070) or (UNPIN0122CG0200) or (UNPIN0405CG0060) or (UNPIN0651CG0060) or (UNPIN0532CG0070 and UNPIN0651CG0070 and UNPIN0651CG0060) or (UNPIN0532CG0070) or (UNPIN0532CG0070 and UNPIN0651CG0060)

4. RXN-10979
   ATP + 1D-myoinositol 5-diphosphate 1,2,3,4,6-pentakisphosphate => ADP + 3,5-bisdiphosphoinositol-1D-myo-inositol 2,3,4,6-tetrakisphosphate  (cytosol)
   Genes: (UNPIN0122CG0200) or (UNPIN0405CG0060) or (UNPIN0651CG0070) or (UNPIN0532CG0070 and UNPIN0651CG0070 and UNPIN0651CG0060) or (UNPIN0532CG0070) or (UNPIN0651CG0060) or (UNPIN0532CG0070 and UNPIN0651CG0060)

5. RXN-10971
   ATP + phytate + H+ => ADP + 1D-myo-inositol 3-diphosphate 1,2,4,5,6-pentakisphosphate  (cytosol)
   Genes: (UNPIN0532CG0070) or (UNPIN0651CG0070) or (UNPIN0732CG0070 and UNPIN1205CG0040) or (UNPIN2748CG0010 and UNPIN1181CG0020) or (UNPIN1181CG0020)

6. RXN-10973
   1D-myo-inositol 3-diphosphate 1,2,4,5,6-pentakisphosphate + ATP => 3,5-bisdiphosphoinositol-1D-myo-inositol 2,3,4,6-tetrakisphosphate + ADP + H+  (cytosol)
   Genes: (UNPIN0122CG0200) or (UNPIN0405CG0060) or (UNPIN0651CG0070) or (UNPIN0532CG0070 and UNPIN0651CG0070 and UNPIN0651CG0060) or (UNPIN0532CG0070) or (UNPIN0651CG0060) or (UNPIN0532CG0070 and UNPIN0651CG0060)

7. ATP:1D-myo-inositol-hexakisphosphate phosphotransferase (RXN-10972)
   ATP + phytate => ADP + 1D-myo-inositol 1-diphosphate 2,3,4,5,6-pentakisphosphate  (cytosol)
   Genes: (UNPIN0532CG0070 and UNPIN0651CG0060) or (UNPIN0651CG0070) or (UNPIN0532CG0070 and UNPIN0651CG0070 and UNPIN0651CG0060) or (UNPIN0405CG0060) or (UNPIN0122CG0200) or (UNPIN0651CG0060) or (UNPIN0532CG0070) or (UNPIN0732CG0070 and UNPIN1205CG0040)

8. ATP:1D-myo-inositol 1-diphosphate 2,3,4,5,6-pentakisphosphate 5-phosphotransferase (RXN-10974)
   1D-myo-inositol 1-diphosphate 2,3,4,5,6-pentakisphosphate + ATP => 1D-myo-inositol 1,5-bis(diphosphate) 2,3,4,6-tetrakisphosphate + ADP  (cytosol)
   Genes: (UNPIN0122CG0200) or (UNPIN0405CG0060) or (UNPIN0651CG0070) or (UNPIN1181CG0020) or (UNPIN0532CG0070 and UNPIN0651CG0070 and UNPIN0651CG0060) or (UNPIN0532CG0070) or (UNPIN0732CG0070 and UNPIN1205CG0040) or (UNPIN0651CG0060) or (UNPIN2748CG0010 and UNPIN1181CG0020) or (UNPIN0532CG0070 and UNPIN0651CG0060) or (UNPIN2748CG0010)